Reactions with no subsystem in Kluyveromyces lactis (part 4 of 17)
Subsystem of ecModel (Yeast-Species-GEMs, ec_Kluyveromyces_lactis_GEM), a genome-scale metabolic model of Kluyveromyces lactis. It holds 3409 reactions and 647 genes.

reaction | equation | compartment | EC | gene rule | PMID
r_1733: deoxyinosine transport | 2'-deoxyinosine [extracellular] → 2'-deoxyinosine [cytoplasm] | several | - | - | -
r_1735: deoxyuridine transport | 2'-deoxyuridine [extracellular] → 2'-deoxyuridine [cytoplasm] | several | - | FUI1 | -
r_1734: deoxyuridine kinase (ATP:deoxyuridine) | 2'-deoxyuridine + ATP → ADP + dUMP + H+ | cytoplasm | - | - | -
r_1618: 5'-nucleotidase (dUMP) | dUMP + H2O → 2'-deoxyuridine + phosphate | cytoplasm | - | - | -
r_1752: dUMP transport | dUMP [cytoplasm] → dUMP [nucleus] | several | - | - | -
r_1752_REV: dUMP transport (reversible) | dUMP [nucleus] → dUMP [cytoplasm] | several | - | - | -
r_1736: dephospho-CoA kinase | 3'-dephospho-CoA + ATP → ADP + CoA + H+ | cytoplasm | - | - | -
r_1744: dihydroneopterin triphosphate pyrophosphatase | 7,8-dihydroneopterin 3'-triphosphate + H2O → 7,8-dihydroneopterin 3'-phosphate + diphosphate + H+ | cytoplasm | - | - | -
r_0348No1: dihydroneopterin monophosphate dephosphorylase (No1) | 7,8-dihydroneopterin 3'-phosphate + H2O + 9.2593e-05 prot_Q6CPX3 → 7,8-dihydroneopterin + phosphate | cytoplasm | - | GET3 | -
r_1738: dhnpt transport | 7,8-dihydroneopterin [cytoplasm] → 7,8-dihydroneopterin [mitochondrion] | several | - | - | -
r_1738_REV: dhnpt transport (reversible) | 7,8-dihydroneopterin [mitochondrion] → 7,8-dihydroneopterin [cytoplasm] | several | - | - | -
r_1747: diphosphate transport | diphosphate [cytoplasm] → diphosphate [peroxisome] | several | - | - | -
r_1790: FMN adenylyltransferase | ATP + FMN + H+ → diphosphate + FAD | mitochondrion | - | FAD1 | -
r_1794: formate transport | formate [mitochondrion] → formate [cytoplasm] | several | - | - | -
r_1795_REV: formate transport (reversible) | formate [cytoplasm] → formate [extracellular] | several | - | AQR1 | -
r_1795: formate transport | formate [extracellular] → formate [cytoplasm] | several | - | AQR1 | -
r_1797: fructose-1-phosphate kinase | ATP + D-fructose 1-phosphate → ADP + D-fructose 1,6-bisphosphate + H+ | cytoplasm | - | - | -
r_1801: GDP transport | GDP [Golgi] → GDP [cytoplasm] | several | - | - | -
r_1802: GDP transport | GDP [cytoplasm] → GDP [nucleus] | several | - | - | -
r_1823: guanosine transport | guanosine [extracellular] → guanosine [cytoplasm] | several | - | - | -
r_1821: guanosine kinase | ATP + guanosine → ADP + GMP + H+ | cytoplasm | - | - | -
r_4451_REV: GMP transport via proton symport (reversible) | GMP [cytoplasm] + H+ [cytoplasm] → H+ [extracellular] + GMP [extracellular] | several | - | - | -
r_4451: GMP transport via proton symport | H+ [extracellular] + GMP [extracellular] → GMP [cytoplasm] + H+ [cytoplasm] | several | - | - | -
r_1822: guanosine transport | guanosine [cytoplasm] → guanosine [mitochondrion] | several | - | - | -
r_1824: H+ diffusion | H+ [extracellular] → H+ [cytoplasm] | several | - | - | -
r_1825: H+ diffusion | H+ [cytoplasm] → H+ [endoplasmic reticulum] | several | - | - | -
r_1826: H+ diffusion | H+ [cytoplasm] → H+ [Golgi] | several | - | - | -
r_1827: H+ diffusion | H+ [cytoplasm] → H+ [lipid particle] | several | - | - | -
r_1829: H+ diffusion | H+ [cytoplasm] → H+ [nucleus] | several | - | - | -
r_1830: H+ diffusion | H+ [cytoplasm] → H+ [peroxisome] | several | - | - | -
r_1831: H+ diffusion | H+ [cytoplasm] → H+ [vacuole] | several | - | - | -
r_1839: hydrogen peroxide transport | hydrogen peroxide [cytoplasm] → hydrogen peroxide [nucleus] | several | - | - | -
r_1848: inosine transport | inosine [extracellular] → inosine [cytoplasm] | several | - | - | -
r_1850: insosine kinase | ATP + inosine → ADP + H+ + IMP | cytoplasm | - | - | -
r_1871: L-1-pyrroline-3-hydroxy-5-carboxylate spontaneous conversion to L-4-hydroxyglutamate semialdehyde | 1-pyrroline-3-hydroxy-5-carboxylic acid + H+ + H2O → L-4-hydroxyglutamic semialdehyde | mitochondrion | - | - | -
r_1872: L-2-amino-3-oxobutanoate decarboxylation (spontaneous) | H+ + L-2-amino-3-oxobutanoate → aminoacetone + CO2 | cytoplasm | - | - | -
r_0200: Aminoacetone:oxygen oxidoreductase(deaminating)(flavin-containing) | aminoacetone + H2O + oxygen → ammonium + hydrogen peroxide + methylglyoxal | cytoplasm | - | - | -
r_1882: L-carnitine transport | (R)-carnitine [mitochondrion] → (R)-carnitine [cytoplasm] | several | - | CRC1 | -
r_1898: L-isoleucine transport | L-isoleucine [mitochondrion] → L-isoleucine [cytoplasm] | several | - | - | -
r_1203: L-isoleucine transport | H+ [vacuole] + L-isoleucine [cytoplasm] → H+ [cytoplasm] + L-isoleucine [vacuole] | several | - | AVT1 | -
r_1205_REV: L-isoleucine transport (reversible) | H+ [cytoplasm] + L-isoleucine [cytoplasm] → H+ [extracellular] + L-isoleucine [extracellular] | several | - | BAP2 or TAT1 or AGP1 or BAP3 or GAP1 | -
r_1205: L-isoleucine transport | H+ [extracellular] + L-isoleucine [extracellular] → H+ [cytoplasm] + L-isoleucine [cytoplasm] | several | - | BAP2 or TAT1 or AGP1 or BAP3 or GAP1 | -
r_1964: NADPH transport | NADPH [cytoplasm] → NADPH [endoplasmic reticulum] | several | - | - | -
r_1965: NH3 transport | ammonium [cytoplasm] → ammonium [mitochondrion] | several | - | - | -
r_1972: NMN transport | NMN [extracellular] → NMN [cytoplasm] | several | - | - | -
r_1970: NMN transport | NMN [cytoplasm] → NMN [nucleus] | several | - | - | -
r_1970_REV: NMN transport (reversible) | NMN [nucleus] → NMN [cytoplasm] | several | - | - | -
r_1971: NMN transport | NMN [cytoplasm] → NMN [peroxisome] | several | - | - | -
r_1971_REV: NMN transport (reversible) | NMN [peroxisome] → NMN [cytoplasm] | several | - | - | -
r_1977: O2 transport | oxygen [cytoplasm] → oxygen [endoplasmic reticulum] | several | - | - | -
r_1978: O2 transport | oxygen [cytoplasm] → oxygen [mitochondrion] | several | - | - | -
r_1979: O2 transport | oxygen [extracellular] → oxygen [cytoplasm] | several | - | - | -
r_1980: O2 transport | oxygen [cytoplasm] → oxygen [peroxisome] | several | - | - | -
r_1990: oxidized glutathione uniport | glutathione disulfide [extracellular] → glutathione disulfide [cytoplasm] | several | - | OPT1 | -
r_2008: phosphate transport | phosphate [cytoplasm] → phosphate [vacuole] | several | - | PHO91 | -
r_2030: pyrimidine phosphatase | 5-amino-6-(5-phosphoribitylamino)uracil + H2O → 5-amino-6-(D-ribitylamino)uracil + phosphate | cytoplasm | - | - | -
r_2032: pyrophosphate transport | diphosphate [cytoplasm] → diphosphate [mitochondrion] | several | - | - | -
r_2040: riboflavin transport | riboflavin [extracellular] → riboflavin [cytoplasm] | several | - | MCH5 | -
r_2041: ribose transporter | D-ribose [extracellular] → D-ribose [cytoplasm] | several | - | HXT7 or HXT4 | -
r_2064: thiamin phosphatase | H2O + TMP → phosphate + thiamine | cytoplasm | - | KLLA0_A00176g | -
r_2069: thiamine-phosphate kinase | ATP + TMP → ADP + TDP | cytoplasm | - | - | -
r_1269: thiamine diphosphate transport | TDP [cytoplasm] → TDP [mitochondrion] | several | - | TPC1 | -
r_2094: water diffusion | H2O [cytoplasm] → H2O [endoplasmic reticulum] | several | - | KLLA0_B10010g | -
r_2095: water diffusion | H2O [cytoplasm] → H2O [Golgi] | several | - | - | -
r_2096: water diffusion | H2O [cytoplasm] → H2O [mitochondrion] | several | - | - | -
r_2097: water diffusion | H2O [cytoplasm] → H2O [nucleus] | several | - | - | -
r_2098: water diffusion | H2O [cytoplasm] → H2O [peroxisome] | several | - | - | -
r_2099: water diffusion | H2O [cytoplasm] → H2O [vacuole] | several | - | - | -
r_2103: xanthosine transport | xanthosine [extracellular] → xanthosine [cytoplasm] | several | - | - | -
r_2125: coenzyme A: cytoplasm to LP | CoA [cytoplasm] → CoA [lipid particle] | several | - | - | -
r_2129: proton leak | H+ [cytoplasm] → H+ [mitochondrion] | several | - | - | -
r_3525: H+ transport, cytoplasm-ER membrane | H+ [cytoplasm] → H+ [endoplasmic reticulum membrane] | several | - | - | -
r_3526: H2O transport, cytoplasm-ER membrane | H2O [cytoplasm] → H2O [endoplasmic reticulum membrane] | several | - | KLLA0_B10010g | -
r_3527: CO2 transport, cytoplasm-ER membrane | CO2 [cytoplasm] → CO2 [endoplasmic reticulum membrane] | several | - | - | -
r_3528: coenzyme A transport, cytoplasm-ER membrane | CoA [cytoplasm] → CoA [endoplasmic reticulum membrane] | several | - | - | -
r_3529: NADPH transport, cytoplasm-ER membrane | NADPH [cytoplasm] → NADPH [endoplasmic reticulum membrane] | several | - | - | -
r_3531: O2 transport, cytoplasm-ER membrane | oxygen [cytoplasm] → oxygen [endoplasmic reticulum membrane] | several | - | - | -
r_3532: NADH transport, cytoplasm-ER membrane | NADH [cytoplasm] → NADH [endoplasmic reticulum membrane] | several | - | - | -
r_3533: NAD transport, cytoplasm-ER membrane | NAD [cytoplasm] → NAD [endoplasmic reticulum membrane] | several | - | - | -
r_3536: diphosphate transport, cytoplasm-ER membrane | diphosphate [cytoplasm] → diphosphate [endoplasmic reticulum membrane] | several | - | - | -
r_3537: phosphate transport, cytoplasm-ER membrane | phosphate [cytoplasm] → phosphate [endoplasmic reticulum membrane] | several | - | - | -
r_3540: CMP transport, cytoplasm-ER membrane | CMP [cytoplasm] → CMP [endoplasmic reticulum membrane] | several | - | - | -
r_3543: ATP transport, cytoplasm-ER membrane | ATP [cytoplasm] → ATP [endoplasmic reticulum membrane] | several | - | - | -
r_3544: AMP transport, cytoplasm-ER membrane | AMP [cytoplasm] → AMP [endoplasmic reticulum membrane] | several | - | - | -
r_3583: NADPH transport, cytoplasm-lipid particle | NADPH [cytoplasm] → NADPH [lipid particle] | several | - | - | -
r_3585: ATP transport, cytoplasm-lipid particle | ATP [cytoplasm] → ATP [lipid particle] | several | - | - | -
r_3586: AMP transport, cytoplasm-lipid particle | AMP [cytoplasm] → AMP [lipid particle] | several | - | - | -
r_3587: diphosphate transport, cytoplasm-lipid particle | diphosphate [cytoplasm] → diphosphate [lipid particle] | several | - | - | -
r_3596: H2O transport, cytoplasm-lipid particle | H2O [cytoplasm] → H2O [lipid particle] | several | - | - | -
r_3601: ATP transport, cytoplasm-cell envelope | ATP [cytoplasm] → ATP [cell envelope] | several | - | - | -
r_3602: ADP transport, cytoplasm-cell envelope | ADP [cytoplasm] → ADP [cell envelope] | several | - | - | -
r_3603: H+ transport, cytoplasm-cell envelope | H+ [cytoplasm] → H+ [cell envelope] | several | - | - | -
r_3604: H2O transport, cytoplasm-cell envelope | H2O [cytoplasm] → H2O [cell envelope] | several | - | KLLA0_B10010g | -
r_3605: phosphate transport, cytoplasm-cell envelope | phosphate [cytoplasm] → phosphate [cell envelope] | several | - | PHO87 or PHO90 or PHO84 | -
r_3648: H2O transport, cytoplasm-vacuolar membrane | H2O [cytoplasm] → H2O [vacuolar membrane] | several | - | - | -
r_3649: phosphate transport, cytoplasm-vacuolar membrane | phosphate [cytoplasm] → phosphate [vacuolar membrane] | several | - | PHO91 | -
r_3650: H+ transport, cytoplasm-vacuolar membrane | H+ [cytoplasm] → H+ [vacuolar membrane] | several | - | - | -
r_3651: ATP transport, cytoplasm-vacuolar membrane | ATP [cytoplasm] → ATP [vacuolar membrane] | several | - | - | -
r_3652: ADP transport, cytoplasm-vacuolar membrane | ADP [cytoplasm] → ADP [vacuolar membrane] | several | - | - | -
r_3653: carbon dioxide transport, cytoplasm-vacuolar membrane | CO2 [cytoplasm] → CO2 [vacuolar membrane] | several | - | - | -
r_3662: H2O transport, cytoplasm-Golgi membrane | H2O [cytoplasm] → H2O [Golgi membrane] | several | - | - | -
r_3663: phosphate transport, cytoplasm-Golgi membrane | phosphate [cytoplasm] → phosphate [Golgi membrane] | several | - | - | -
r_3664: H+ transport, cytoplasm-Golgi membrane | H+ [cytoplasm] → H+ [Golgi membrane] | several | - | - | -
r_3665: carbon dioxide transport, cytoplasm-Golgi membrane | CO2 [cytoplasm] → CO2 [Golgi membrane] | several | - | - | -
r_3666: ATP transport, cytoplasm-Golgi membrane | ATP [cytoplasm] → ATP [Golgi membrane] | several | - | - | -
r_3667: ADP transport, cytoplasm-Golgi membrane | ADP [cytoplasm] → ADP [Golgi membrane] | several | - | - | -
r_3668: H2O transport, cytoplasm-mitochondrial membrane | H2O [cytoplasm] → H2O [mitochondrial membrane] | several | - | - | -
r_3669: carbon dioxide transport, cytoplasm-mitochondrial membrane | CO2 [cytoplasm] → CO2 [mitochondrial membrane] | several | - | - | -
r_3680: coenzyme A transport, mitochondrial membrane-cytoplasm | CoA [mitochondrial membrane] → CoA [cytoplasm] | several | - | LEU5 | -
r_3940: phosphate transport, ER-ER membrane | phosphate [endoplasmic reticulum] → phosphate [endoplasmic reticulum membrane] | several | - | - | -
r_3957: H+ transport, mitochondrion-mitochondrial membrane | H+ [mitochondrion] → H+ [mitochondrial membrane] | several | - | - | -
r_3959: CMP transport, mitochondrion-mitochondrial membrane | CMP [mitochondrion] → CMP [mitochondrial membrane] | several | - | RIM2 | -
r_3961: phosphate transport, mitochondrion-mitochondrial membrane | phosphate [mitochondrion] → phosphate [mitochondrial membrane] | several | - | MIR1 | -
r_3962: diphosphate transport, mitochondrion-mitochondrial membrane | diphosphate [mitochondrion] → diphosphate [mitochondrial membrane] | several | - | - | -
r_4046: non-growth associated maintenance reaction | ATP + H2O → ADP + H+ + phosphate | cytoplasm | - | - | -
r_4076: phytosphingosine [endoplasmic reticulum] SLIME rxn | phytosphingosine [endoplasmic reticulum] → 0.317513 long-chain base backbone [endoplasmic reticulum] + 0.284483 C18:0 chain [cytoplasm] | several | - | - | -
r_4055: long-chain base transport | long-chain base backbone [endoplasmic reticulum] → long-chain base backbone [cytoplasm] | several | - | - | -
r_4065: lipid chain pseudoreaction | 0.00808584 C16:0 chain + 0.0237302 C16:1 chain + 0.00226632 C18:0 chain + 0.00870664 C18:1 chain → lipid chain | cytoplasm | - | - | -
r_2108: lipid pseudoreaction - merge | lipid backbone + lipid chain → lipid | cytoplasm | - | - | -
r_4077: phytosphingosine 1-phosphate [endoplasmic reticulum] SLIME rxn | phytosphingosine 1-phosphate [endoplasmic reticulum] → 0.397493 long-chain base phosphate backbone [endoplasmic reticulum] + 0.284483 C18:0 chain [cytoplasm] | several | - | - | -
r_4056: long-chain base phosphate transport | long-chain base phosphate backbone [endoplasmic reticulum] → long-chain base phosphate backbone [cytoplasm] | several | - | - | -
r_4078: sphinganine [endoplasmic reticulum] SLIME rxn | sphinganine [endoplasmic reticulum] → 0.302521 long-chain base backbone [endoplasmic reticulum] + 0.284483 C18:0 chain [cytoplasm] | several | - | - | -
r_4079: sphinganine 1-phosphate [endoplasmic reticulum] SLIME rxn | sphinganine 1-phosphate [endoplasmic reticulum] → 0.380485 long-chain base phosphate backbone [endoplasmic reticulum] + 0.284483 C18:0 chain [cytoplasm] | several | - | - | -
r_4098: phosphatidylglycerol (1-16:0, 2-16:1) [mitochondrial membrane] SLIME rxn | phosphatidylglycerol (1-16:0, 2-16:1) [mitochondrial membrane] → 0.720965 phosphatidylglycerol backbone [mitochondrial membrane] + 0.256429 C16:0 chain [cytoplasm] + 0.254413 C16:1 chain [cytoplasm] | several | - | - | -
r_4060: phosphatidylglycerol transport | phosphatidylglycerol backbone [mitochondrial membrane] → phosphatidylglycerol backbone [cytoplasm] | several | - | - | -
r_4099: phosphatidylglycerol (1-16:1, 2-16:1) [mitochondrial membrane] SLIME rxn | phosphatidylglycerol (1-16:1, 2-16:1) [mitochondrial membrane] → 0.71895 phosphatidylglycerol backbone [mitochondrial membrane] + 0.508826 C16:1 chain [cytoplasm] | several | - | - | -
r_4100: phosphatidylglycerol (1-18:0, 2-16:1) [mitochondrial membrane] SLIME rxn | phosphatidylglycerol (1-18:0, 2-16:1) [mitochondrial membrane] → 0.749019 phosphatidylglycerol backbone [mitochondrial membrane] + 0.254413 C16:1 chain [cytoplasm] + 0.284483 C18:0 chain [cytoplasm] | several | - | - | -
r_4101: phosphatidylglycerol (1-18:1, 2-16:1) [mitochondrial membrane] SLIME rxn | phosphatidylglycerol (1-18:1, 2-16:1) [mitochondrial membrane] → 0.747003 phosphatidylglycerol backbone [mitochondrial membrane] + 0.254413 C16:1 chain [cytoplasm] + 0.282467 C18:1 chain [cytoplasm] | several | - | - | -
r_4102: phosphatidylglycerol (1-16:0, 2-18:1) [mitochondrial membrane] SLIME rxn | phosphatidylglycerol (1-16:0, 2-18:1) [mitochondrial membrane] → 0.749019 phosphatidylglycerol backbone [mitochondrial membrane] + 0.256429 C16:0 chain [cytoplasm] + 0.282467 C18:1 chain [cytoplasm] | several | - | - | -
r_4103: phosphatidylglycerol (1-16:1, 2-18:1) [mitochondrial membrane] SLIME rxn | phosphatidylglycerol (1-16:1, 2-18:1) [mitochondrial membrane] → 0.747003 phosphatidylglycerol backbone [mitochondrial membrane] + 0.254413 C16:1 chain [cytoplasm] + 0.282467 C18:1 chain [cytoplasm] | several | - | - | -
r_4104: cardiolipin (1-16:0, 2-16:1, 3-16:0, 4-16:1) [mitochondrial membrane] SLIME rxn | cardiolipin (1-16:0, 2-16:1, 3-16:0, 4-16:1) [mitochondrial membrane] → 1.35185 cardiolipin backbone [mitochondrial membrane] + 0.512858 C16:0 chain [cytoplasm] + 0.508826 C16:1 chain [cytoplasm] | several | - | - | -
r_4061: cardiolipin transport | cardiolipin backbone [mitochondrial membrane] → cardiolipin backbone [cytoplasm] | several | - | - | -
r_4105: cardiolipin (1-16:0, 2-16:1, 3-16:1, 4-16:1) [mitochondrial membrane] SLIME rxn | cardiolipin (1-16:0, 2-16:1, 3-16:1, 4-16:1) [mitochondrial membrane] → 1.34782 cardiolipin backbone [mitochondrial membrane] + 0.256429 C16:0 chain [cytoplasm] + 0.763239 C16:1 chain [cytoplasm] | several | - | - | -
r_4106: cardiolipin (1-16:0, 2-16:1, 3-18:0, 4-16:1) [mitochondrial membrane] SLIME rxn | cardiolipin (1-16:0, 2-16:1, 3-18:0, 4-16:1) [mitochondrial membrane] → 1.37991 cardiolipin backbone [mitochondrial membrane] + 0.256429 C16:0 chain [cytoplasm] + 0.508826 C16:1 chain [cytoplasm] + 0.284483 C18:0 chain [cytoplasm] | several | - | - | -
r_4107: cardiolipin (1-16:0, 2-16:1, 3-18:1, 4-16:1) [mitochondrial membrane] SLIME rxn | cardiolipin (1-16:0, 2-16:1, 3-18:1, 4-16:1) [mitochondrial membrane] → 1.37587 cardiolipin backbone [mitochondrial membrane] + 0.256429 C16:0 chain [cytoplasm] + 0.508826 C16:1 chain [cytoplasm] + 0.282467 C18:1 chain [cytoplasm] | several | - | - | -
r_4108: cardiolipin (1-16:0, 2-16:1, 3-16:0, 4-18:1) [mitochondrial membrane] SLIME rxn | cardiolipin (1-16:0, 2-16:1, 3-16:0, 4-18:1) [mitochondrial membrane] → 1.37991 cardiolipin backbone [mitochondrial membrane] + 0.512858 C16:0 chain [cytoplasm] + 0.254413 C16:1 chain [cytoplasm] + 0.282467 C18:1 chain [cytoplasm] | several | - | - | -
r_4109: cardiolipin (1-16:0, 2-16:1, 3-16:1, 4-18:1) [mitochondrial membrane] SLIME rxn | cardiolipin (1-16:0, 2-16:1, 3-16:1, 4-18:1) [mitochondrial membrane] → 1.37587 cardiolipin backbone [mitochondrial membrane] + 0.256429 C16:0 chain [cytoplasm] + 0.508826 C16:1 chain [cytoplasm] + 0.282467 C18:1 chain [cytoplasm] | several | - | - | -
r_4110: cardiolipin (1-16:1, 2-16:1, 3-16:0, 4-16:1) [mitochondrial membrane] SLIME rxn | cardiolipin (1-16:1, 2-16:1, 3-16:0, 4-16:1) [mitochondrial membrane] → 1.34984 cardiolipin backbone [mitochondrial membrane] + 0.256429 C16:0 chain [cytoplasm] + 0.763239 C16:1 chain [cytoplasm] | several | - | - | -
r_4111: cardiolipin (1-16:1, 2-16:1, 3-16:1, 4-16:1) [mitochondrial membrane] SLIME rxn | cardiolipin (1-16:1, 2-16:1, 3-16:1, 4-16:1) [mitochondrial membrane] → 1.3458 cardiolipin backbone [mitochondrial membrane] + 1.01765 C16:1 chain [cytoplasm] | several | - | - | -
r_4112: cardiolipin (1-16:1, 2-16:1, 3-18:0, 4-16:1) [mitochondrial membrane] SLIME rxn | cardiolipin (1-16:1, 2-16:1, 3-18:0, 4-16:1) [mitochondrial membrane] → 1.37789 cardiolipin backbone [mitochondrial membrane] + 0.763239 C16:1 chain [cytoplasm] + 0.284483 C18:0 chain [cytoplasm] | several | - | - | -
r_4113: cardiolipin (1-16:1, 2-16:1, 3-18:1, 4-16:1) [mitochondrial membrane] SLIME rxn | cardiolipin (1-16:1, 2-16:1, 3-18:1, 4-16:1) [mitochondrial membrane] → 1.37386 cardiolipin backbone [mitochondrial membrane] + 0.763239 C16:1 chain [cytoplasm] + 0.282467 C18:1 chain [cytoplasm] | several | - | - | -
r_4114: cardiolipin (1-16:1, 2-16:1, 3-16:0, 4-18:1) [mitochondrial membrane] SLIME rxn | cardiolipin (1-16:1, 2-16:1, 3-16:0, 4-18:1) [mitochondrial membrane] → 1.37789 cardiolipin backbone [mitochondrial membrane] + 0.256429 C16:0 chain [cytoplasm] + 0.508826 C16:1 chain [cytoplasm] + 0.282467 C18:1 chain [cytoplasm] | several | - | - | -
r_4115: cardiolipin (1-16:1, 2-16:1, 3-16:1, 4-18:1) [mitochondrial membrane] SLIME rxn | cardiolipin (1-16:1, 2-16:1, 3-16:1, 4-18:1) [mitochondrial membrane] → 1.37386 cardiolipin backbone [mitochondrial membrane] + 0.763239 C16:1 chain [cytoplasm] + 0.282467 C18:1 chain [cytoplasm] | several | - | - | -
r_4116: cardiolipin (1-18:0, 2-16:1, 3-16:0, 4-16:1) [mitochondrial membrane] SLIME rxn | cardiolipin (1-18:0, 2-16:1, 3-16:0, 4-16:1) [mitochondrial membrane] → 1.37991 cardiolipin backbone [mitochondrial membrane] + 0.256429 C16:0 chain [cytoplasm] + 0.508826 C16:1 chain [cytoplasm] + 0.284483 C18:0 chain [cytoplasm] | several | - | - | -
r_4117: cardiolipin (1-18:0, 2-16:1, 3-16:1, 4-16:1) [mitochondrial membrane] SLIME rxn | cardiolipin (1-18:0, 2-16:1, 3-16:1, 4-16:1) [mitochondrial membrane] → 1.37587 cardiolipin backbone [mitochondrial membrane] + 0.763239 C16:1 chain [cytoplasm] + 0.284483 C18:0 chain [cytoplasm] | several | - | - | -
r_4118: cardiolipin (1-18:0, 2-16:1, 3-18:0, 4-16:1) [mitochondrial membrane] SLIME rxn | cardiolipin (1-18:0, 2-16:1, 3-18:0, 4-16:1) [mitochondrial membrane] → 1.40796 cardiolipin backbone [mitochondrial membrane] + 0.508826 C16:1 chain [cytoplasm] + 0.568965 C18:0 chain [cytoplasm] | several | - | - | -
r_4119: cardiolipin (1-18:0, 2-16:1, 3-18:1, 4-16:1) [mitochondrial membrane] SLIME rxn | cardiolipin (1-18:0, 2-16:1, 3-18:1, 4-16:1) [mitochondrial membrane] → 1.40393 cardiolipin backbone [mitochondrial membrane] + 0.508826 C16:1 chain [cytoplasm] + 0.284483 C18:0 chain [cytoplasm] + 0.282467 C18:1 chain [cytoplasm] | several | - | - | -
r_4120: cardiolipin (1-18:0, 2-16:1, 3-16:0, 4-18:1) [mitochondrial membrane] SLIME rxn | cardiolipin (1-18:0, 2-16:1, 3-16:0, 4-18:1) [mitochondrial membrane] → 1.40796 cardiolipin backbone [mitochondrial membrane] + 0.256429 C16:0 chain [cytoplasm] + 0.254413 C16:1 chain [cytoplasm] + 0.284483 C18:0 chain [cytoplasm] + 0.282467 C18:1 chain [cytoplasm] | several | - | - | -
r_4121: cardiolipin (1-18:0, 2-16:1, 3-16:1, 4-18:1) [mitochondrial membrane] SLIME rxn | cardiolipin (1-18:0, 2-16:1, 3-16:1, 4-18:1) [mitochondrial membrane] → 1.40393 cardiolipin backbone [mitochondrial membrane] + 0.508826 C16:1 chain [cytoplasm] + 0.284483 C18:0 chain [cytoplasm] + 0.282467 C18:1 chain [cytoplasm] | several | - | - | -
r_4122: cardiolipin (1-18:1, 2-16:1, 3-16:0, 4-16:1) [mitochondrial membrane] SLIME rxn | cardiolipin (1-18:1, 2-16:1, 3-16:0, 4-16:1) [mitochondrial membrane] → 1.37789 cardiolipin backbone [mitochondrial membrane] + 0.256429 C16:0 chain [cytoplasm] + 0.508826 C16:1 chain [cytoplasm] + 0.282467 C18:1 chain [cytoplasm] | several | - | - | -
r_4123: cardiolipin (1-18:1, 2-16:1, 3-16:1, 4-16:1) [mitochondrial membrane] SLIME rxn | cardiolipin (1-18:1, 2-16:1, 3-16:1, 4-16:1) [mitochondrial membrane] → 1.37386 cardiolipin backbone [mitochondrial membrane] + 0.763239 C16:1 chain [cytoplasm] + 0.282467 C18:1 chain [cytoplasm] | several | - | - | -
r_4124: cardiolipin (1-18:1, 2-16:1, 3-18:0, 4-16:1) [mitochondrial membrane] SLIME rxn | cardiolipin (1-18:1, 2-16:1, 3-18:0, 4-16:1) [mitochondrial membrane] → 1.40594 cardiolipin backbone [mitochondrial membrane] + 0.508826 C16:1 chain [cytoplasm] + 0.284483 C18:0 chain [cytoplasm] + 0.282467 C18:1 chain [cytoplasm] | several | - | - | -
r_4125: cardiolipin (1-18:1, 2-16:1, 3-18:1, 4-16:1) [mitochondrial membrane] SLIME rxn | cardiolipin (1-18:1, 2-16:1, 3-18:1, 4-16:1) [mitochondrial membrane] → 1.40191 cardiolipin backbone [mitochondrial membrane] + 0.508826 C16:1 chain [cytoplasm] + 0.564934 C18:1 chain [cytoplasm] | several | - | - | -
r_4126: cardiolipin (1-18:1, 2-16:1, 3-16:0, 4-18:1) [mitochondrial membrane] SLIME rxn | cardiolipin (1-18:1, 2-16:1, 3-16:0, 4-18:1) [mitochondrial membrane] → 1.40594 cardiolipin backbone [mitochondrial membrane] + 0.256429 C16:0 chain [cytoplasm] + 0.254413 C16:1 chain [cytoplasm] + 0.564934 C18:1 chain [cytoplasm] | several | - | - | -
r_4127: cardiolipin (1-18:1, 2-16:1, 3-16:1, 4-18:1) [mitochondrial membrane] SLIME rxn | cardiolipin (1-18:1, 2-16:1, 3-16:1, 4-18:1) [mitochondrial membrane] → 1.40191 cardiolipin backbone [mitochondrial membrane] + 0.508826 C16:1 chain [cytoplasm] + 0.564934 C18:1 chain [cytoplasm] | several | - | - | -
r_4128: cardiolipin (1-16:0, 2-18:1, 3-16:0, 4-16:1) [mitochondrial membrane] SLIME rxn | cardiolipin (1-16:0, 2-18:1, 3-16:0, 4-16:1) [mitochondrial membrane] → 1.37991 cardiolipin backbone [mitochondrial membrane] + 0.512858 C16:0 chain [cytoplasm] + 0.254413 C16:1 chain [cytoplasm] + 0.282467 C18:1 chain [cytoplasm] | several | - | - | -
r_4129: cardiolipin (1-16:0, 2-18:1, 3-16:1, 4-16:1) [mitochondrial membrane] SLIME rxn | cardiolipin (1-16:0, 2-18:1, 3-16:1, 4-16:1) [mitochondrial membrane] → 1.37587 cardiolipin backbone [mitochondrial membrane] + 0.256429 C16:0 chain [cytoplasm] + 0.508826 C16:1 chain [cytoplasm] + 0.282467 C18:1 chain [cytoplasm] | several | - | - | -
r_4130: cardiolipin (1-16:0, 2-18:1, 3-18:0, 4-16:1) [mitochondrial membrane] SLIME rxn | cardiolipin (1-16:0, 2-18:1, 3-18:0, 4-16:1) [mitochondrial membrane] → 1.40796 cardiolipin backbone [mitochondrial membrane] + 0.256429 C16:0 chain [cytoplasm] + 0.254413 C16:1 chain [cytoplasm] + 0.284483 C18:0 chain [cytoplasm] + 0.282467 C18:1 chain [cytoplasm] | several | - | - | -
r_4131: cardiolipin (1-16:0, 2-18:1, 3-18:1, 4-16:1) [mitochondrial membrane] SLIME rxn | cardiolipin (1-16:0, 2-18:1, 3-18:1, 4-16:1) [mitochondrial membrane] → 1.40393 cardiolipin backbone [mitochondrial membrane] + 0.256429 C16:0 chain [cytoplasm] + 0.254413 C16:1 chain [cytoplasm] + 0.564934 C18:1 chain [cytoplasm] | several | - | - | -
r_4132: cardiolipin (1-16:0, 2-18:1, 3-16:0, 4-18:1) [mitochondrial membrane] SLIME rxn | cardiolipin (1-16:0, 2-18:1, 3-16:0, 4-18:1) [mitochondrial membrane] → 1.40796 cardiolipin backbone [mitochondrial membrane] + 0.512858 C16:0 chain [cytoplasm] + 0.564934 C18:1 chain [cytoplasm] | several | - | - | -
r_4133: cardiolipin (1-16:0, 2-18:1, 3-16:1, 4-18:1) [mitochondrial membrane] SLIME rxn | cardiolipin (1-16:0, 2-18:1, 3-16:1, 4-18:1) [mitochondrial membrane] → 1.40393 cardiolipin backbone [mitochondrial membrane] + 0.256429 C16:0 chain [cytoplasm] + 0.254413 C16:1 chain [cytoplasm] + 0.564934 C18:1 chain [cytoplasm] | several | - | - | -
r_4134: cardiolipin (1-16:1, 2-18:1, 3-16:0, 4-16:1) [mitochondrial membrane] SLIME rxn | cardiolipin (1-16:1, 2-18:1, 3-16:0, 4-16:1) [mitochondrial membrane] → 1.37789 cardiolipin backbone [mitochondrial membrane] + 0.256429 C16:0 chain [cytoplasm] + 0.508826 C16:1 chain [cytoplasm] + 0.282467 C18:1 chain [cytoplasm] | several | - | - | -
r_4135: cardiolipin (1-16:1, 2-18:1, 3-16:1, 4-16:1) [mitochondrial membrane] SLIME rxn | cardiolipin (1-16:1, 2-18:1, 3-16:1, 4-16:1) [mitochondrial membrane] → 1.37386 cardiolipin backbone [mitochondrial membrane] + 0.763239 C16:1 chain [cytoplasm] + 0.282467 C18:1 chain [cytoplasm] | several | - | - | -
r_4136: cardiolipin (1-16:1, 2-18:1, 3-18:0, 4-16:1) [mitochondrial membrane] SLIME rxn | cardiolipin (1-16:1, 2-18:1, 3-18:0, 4-16:1) [mitochondrial membrane] → 1.40594 cardiolipin backbone [mitochondrial membrane] + 0.508826 C16:1 chain [cytoplasm] + 0.284483 C18:0 chain [cytoplasm] + 0.282467 C18:1 chain [cytoplasm] | several | - | - | -
r_4137: cardiolipin (1-16:1, 2-18:1, 3-18:1, 4-16:1) [mitochondrial membrane] SLIME rxn | cardiolipin (1-16:1, 2-18:1, 3-18:1, 4-16:1) [mitochondrial membrane] → 1.40191 cardiolipin backbone [mitochondrial membrane] + 0.508826 C16:1 chain [cytoplasm] + 0.564934 C18:1 chain [cytoplasm] | several | - | - | -
r_4138: cardiolipin (1-16:1, 2-18:1, 3-16:0, 4-18:1) [mitochondrial membrane] SLIME rxn | cardiolipin (1-16:1, 2-18:1, 3-16:0, 4-18:1) [mitochondrial membrane] → 1.40594 cardiolipin backbone [mitochondrial membrane] + 0.256429 C16:0 chain [cytoplasm] + 0.254413 C16:1 chain [cytoplasm] + 0.564934 C18:1 chain [cytoplasm] | several | - | - | -
r_4139: cardiolipin (1-16:1, 2-18:1, 3-16:1, 4-18:1) [mitochondrial membrane] SLIME rxn | cardiolipin (1-16:1, 2-18:1, 3-16:1, 4-18:1) [mitochondrial membrane] → 1.40191 cardiolipin backbone [mitochondrial membrane] + 0.508826 C16:1 chain [cytoplasm] + 0.564934 C18:1 chain [cytoplasm] | several | - | - | -
r_4140: cardiolipin (1-18:1, 2-18:1, 3-16:0, 4-16:1) [mitochondrial membrane] SLIME rxn | cardiolipin (1-18:1, 2-18:1, 3-16:0, 4-16:1) [mitochondrial membrane] → 1.40594 cardiolipin backbone [mitochondrial membrane] + 0.256429 C16:0 chain [cytoplasm] + 0.254413 C16:1 chain [cytoplasm] + 0.564934 C18:1 chain [cytoplasm] | several | - | - | -
r_4141: cardiolipin (1-18:1, 2-18:1, 3-16:1, 4-16:1) [mitochondrial membrane] SLIME rxn | cardiolipin (1-18:1, 2-18:1, 3-16:1, 4-16:1) [mitochondrial membrane] → 1.40191 cardiolipin backbone [mitochondrial membrane] + 0.508826 C16:1 chain [cytoplasm] + 0.564934 C18:1 chain [cytoplasm] | several | - | - | -
r_4142: cardiolipin (1-18:1, 2-18:1, 3-18:0, 4-16:1) [mitochondrial membrane] SLIME rxn | cardiolipin (1-18:1, 2-18:1, 3-18:0, 4-16:1) [mitochondrial membrane] → 1.434 cardiolipin backbone [mitochondrial membrane] + 0.254413 C16:1 chain [cytoplasm] + 0.284483 C18:0 chain [cytoplasm] + 0.564934 C18:1 chain [cytoplasm] | several | - | - | -
r_4143: cardiolipin (1-18:1, 2-18:1, 3-18:1, 4-16:1) [mitochondrial membrane] SLIME rxn | cardiolipin (1-18:1, 2-18:1, 3-18:1, 4-16:1) [mitochondrial membrane] → 1.42997 cardiolipin backbone [mitochondrial membrane] + 0.254413 C16:1 chain [cytoplasm] + 0.8474 C18:1 chain [cytoplasm] | several | - | - | -
r_4144: cardiolipin (1-18:1, 2-18:1, 3-16:0, 4-18:1) [mitochondrial membrane] SLIME rxn | cardiolipin (1-18:1, 2-18:1, 3-16:0, 4-18:1) [mitochondrial membrane] → 1.434 cardiolipin backbone [mitochondrial membrane] + 0.256429 C16:0 chain [cytoplasm] + 0.8474 C18:1 chain [cytoplasm] | several | - | - | -
r_4145: cardiolipin (1-18:1, 2-18:1, 3-16:1, 4-18:1) [mitochondrial membrane] SLIME rxn | cardiolipin (1-18:1, 2-18:1, 3-16:1, 4-18:1) [mitochondrial membrane] → 1.42997 cardiolipin backbone [mitochondrial membrane] + 0.254413 C16:1 chain [cytoplasm] + 0.8474 C18:1 chain [cytoplasm] | several | - | - | -
r_4146: cardiolipin (1-16:0, 2-16:1, 3-18:1, 4-18:1) [mitochondrial membrane] SLIME rxn | cardiolipin (1-16:0, 2-16:1, 3-18:1, 4-18:1) [mitochondrial membrane] → 1.40393 cardiolipin backbone [mitochondrial membrane] + 0.256429 C16:0 chain [cytoplasm] + 0.254413 C16:1 chain [cytoplasm] + 0.564934 C18:1 chain [cytoplasm] | several | - | - | -
r_4147: cardiolipin (1-16:1, 2-16:1, 3-18:1, 4-18:1) [mitochondrial membrane] SLIME rxn | cardiolipin (1-16:1, 2-16:1, 3-18:1, 4-18:1) [mitochondrial membrane] → 1.40191 cardiolipin backbone [mitochondrial membrane] + 0.508826 C16:1 chain [cytoplasm] + 0.564934 C18:1 chain [cytoplasm] | several | - | - | -
r_4148: cardiolipin (1-18:0, 2-16:1, 3-18:1, 4-18:1) [mitochondrial membrane] SLIME rxn | cardiolipin (1-18:0, 2-16:1, 3-18:1, 4-18:1) [mitochondrial membrane] → 1.43198 cardiolipin backbone [mitochondrial membrane] + 0.254413 C16:1 chain [cytoplasm] + 0.284483 C18:0 chain [cytoplasm] + 0.564934 C18:1 chain [cytoplasm] | several | - | - | -
r_4149: cardiolipin (1-18:1, 2-16:1, 3-18:1, 4-18:1) [mitochondrial membrane] SLIME rxn | cardiolipin (1-18:1, 2-16:1, 3-18:1, 4-18:1) [mitochondrial membrane] → 1.42997 cardiolipin backbone [mitochondrial membrane] + 0.254413 C16:1 chain [cytoplasm] + 0.8474 C18:1 chain [cytoplasm] | several | - | - | -
r_4150: cardiolipin (1-16:0, 2-18:1, 3-18:1, 4-18:1) [mitochondrial membrane] SLIME rxn | cardiolipin (1-16:0, 2-18:1, 3-18:1, 4-18:1) [mitochondrial membrane] → 1.43198 cardiolipin backbone [mitochondrial membrane] + 0.256429 C16:0 chain [cytoplasm] + 0.8474 C18:1 chain [cytoplasm] | several | - | - | -
r_4151: cardiolipin (1-16:1, 2-18:1, 3-18:1, 4-18:1) [mitochondrial membrane] SLIME rxn | cardiolipin (1-16:1, 2-18:1, 3-18:1, 4-18:1) [mitochondrial membrane] → 1.42997 cardiolipin backbone [mitochondrial membrane] + 0.254413 C16:1 chain [cytoplasm] + 0.8474 C18:1 chain [cytoplasm] | several | - | - | -
r_4222: ATP:alpha-D-galactose 1-phosphotransferase | ATP + alpha-D-Galactose → ADP + alpha-D-galactose 1-phosphate + H+ | cytoplasm | - | GAL3 | -
r_4224: Sodium transport ATPase 5 (EC 3.6.3.7) | ATP [cytoplasm] + H2O [cytoplasm] + sodium [cytoplasm] → ADP [cytoplasm] + H+ [cytoplasm] + phosphate [cytoplasm] + sodium [extracellular] | several | 3.6.3.7 | ENA5 or ENA2 or KLLA0_E14587g | -
r_4254: nitric oxide, NADPH2:oxygen oxidoreductase | NADH + 2 oxygen + 2 nitric oxide → H+ + NAD + 2 nitrate | cytoplasm | 1.14.12.17 | YHB1 | -
r_4255: Flavohemoprotein (EC 1.14.12.17) (Flavohemoglobin) (Hemoglobin-like protein) (Nitric oxide dioxygenase) (NO oxygenase) (NOD) | NADPH + 2 oxygen + 2 nitric oxide → H+ + NADP(+) + 2 nitrate | cytoplasm | 1.14.12.17 | YHB1 | -
r_4256: Putative lipoate-protein ligase A (EC 6.3.1.20) (Altered inheritance rate of mitochondria protein 22) | ATP + H+ + (R)-Lipoate → diphosphate + Lipoyl-AMP | cytoplasm | 6.3.1.20 | AIM22 | -
r_4258: [lipoyl-carrier protein]-L-lysine:lipoate ligase (AMP-forming) | ATP + (R)-Lipoate + Apoprotein → AMP + diphosphate + Protein N6-(lipoyl)lysine | cytoplasm | 6.3.1.20 | AIM22 | -
r_4278: diphthine:ammonia ligase (AMP-forming) | ammonium + ATP + Peptide diphthine → AMP + diphosphate + H+ + Peptide diphthamide | cytoplasm | 6.3.1.14 | DPH6 | -
r_4282: ATP:D-fructose-6-phosphate 2-phosphotransferase | ATP + beta-D-Fructose 6-phosphate → ADP + beta-D-fructose 2,6-bisphosphate + H+ | cytoplasm | 2.7.1.105, 3.1.3.46 | KLLA0_B05709g | -
r_4309: Putative esterase YMR210W (EC 3.1.1.-) | H2O + 1-oleoyl-sn-glycerol → glycerol + H+ + oleate | cytoplasm | 3.1.1.- | MGL2 | -
r_1172: glycerol transport via channel | glycerol [cytoplasm] → glycerol [extracellular] | several | - | AQY3 or FPS1 | -
r_1171: glycerol transport | glycerol [extracellular] + H+ [extracellular] → glycerol [cytoplasm] + H+ [cytoplasm] | several | - | STL1 or GUP1 or GUP2 | -
r_3597_REV: glycerol transport, lipid particle-cytoplasm (reversible) | glycerol [cytoplasm] → glycerol [lipid particle] | several | - | - | -
r_3597: glycerol transport, lipid particle-cytoplasm | glycerol [lipid particle] → glycerol [cytoplasm] | several | - | - | -
r_3978: oleate [cytoplasm] SLIME rxn | oleate → 0.281459 fatty acid backbone + 0.282467 C18:1 chain | cytoplasm | - | - | -
r_4063: lipid backbone pseudoreaction | 0.0069103 1-phosphatidyl-1D-myo-inositol backbone + 0.0265829 ergosterol + 0.0068058 ergosterol ester backbone + 0.0014801 fatty acid backbone + 0.0059508 phosphatidyl-L-serine backbone + 0.025783 phosphatidylcholine backbone + 0.0069293 phosphatidylethanolamine backbone + 0.0068571 triglyceride backbone → lipid backbone | cytoplasm | - | - | -
r_2231: octadecenoate (n-C18:1) transport, cytoplasm-peroxisome | oleate [cytoplasm] → oleate [peroxisome] | several | - | PXA2 and PXA1 | -
r_2231_REV: octadecenoate (n-C18:1) transport, cytoplasm-peroxisome (reversible) | oleate [peroxisome] → oleate [cytoplasm] | several | - | PXA2 and PXA1 | -
r_3513: oleate transport, cytoplasm-ER membrane | oleate [cytoplasm] → oleate [endoplasmic reticulum membrane] | several | - | - | -
r_3513_REV: oleate transport, cytoplasm-ER membrane (reversible) | oleate [endoplasmic reticulum membrane] → oleate [cytoplasm] | several | - | - | -
r_3574: octadecenoate (n-C18:1) transport, cytoplasm-lipid particle | oleate [cytoplasm] → oleate [lipid particle] | several | - | - | -
r_3574_REV: octadecenoate (n-C18:1) transport, cytoplasm-lipid particle (reversible) | oleate [lipid particle] → oleate [cytoplasm] | several | - | - | -
r_4613: oleate transport | oleate [cytoplasm] → oleate [mitochondrion] | several | - | - | -
r_4613_REV: oleate transport (reversible) | oleate [mitochondrion] → oleate [cytoplasm] | several | - | - | -
r_2192_REV: octadecenoate (n-C18:1) transport (reversible) | oleate [cytoplasm] → oleate [extracellular] | several | - | - | -
r_2192: octadecenoate (n-C18:1) transport | oleate [extracellular] → oleate [cytoplasm] | several | - | - | -
r_3611_REV: oleate transport, cell envelope-cytoplasm (reversible) | oleate [cytoplasm] → oleate [cell envelope] | several | - | - | -
r_3611: oleate transport, cell envelope-cytoplasm | oleate [cell envelope] → oleate [cytoplasm] | several | - | - | -
r_4325: Iron sulfur cluster assembly protein 2, mitochondrial (Iron sulfur cluster scaffold protein 2) | S-sulfanyl-[L-cysteine desulfurase] + [disordered-form [Fe-S] cluster scaffold protein] → S-sulfanyl-[cysteine desulfurase]-[disordered-form scaffold protein] complex | mitochondrion | - | ISU2 or ISU1 | -
r_4400: Maltodextrin glucosidase (maltotriose) | H2O + alpha-maltotriose → D-glucose + maltose | extracellular | 3.2.1.20 | - | -
r_4420_REV: alpha-glucosidase (reversible) | D-fructose + D-glucose → H2O + turanose | extracellular | 3.2.1.20 | - | -
r_4420: alpha-glucosidase | H2O + turanose → D-fructose + D-glucose | extracellular | 3.2.1.20 | - | -